Pentose phosphate pathway in Helicobacter cetorum MIT 00-7128

Class: Carbohydrate degradation. Proteins placed by automatic annotation (unreviewed entries).

Sub-pathway: D-glyceraldehyde 3-phosphate and beta-D-fructose 6-phosphate from D-ribose 5-phosphate and D-xylulose 5-phosphate (non-oxidative stage)
Step 2 of 3: transaldolase (EC 2.2.1.2). Genes: tal (HCW_01480, I0EKW2)
  D-sedoheptulose 7-phosphate + D-glyceraldehyde 3-phosphate = D-erythrose 4-phosphate + beta-D-fructose 6-phosphate [RHEA:17053]

Sub-pathway: D-ribulose 5-phosphate from D-glucose 6-phosphate (oxidative stage)
Step 1 of 3: glucose-6-phosphate dehydrogenase (NADP(+)) (EC 1.1.1.49); glucose-6-phosphate dehydrogenase [NAD(P)(+)] (EC 1.1.1.363). Genes: zwf (HCW_07985, I0EPI5)
  D-glucose 6-phosphate + NADP(+) = 6-phospho-D-glucono-1,5-lactone + NADPH + H(+) [RHEA:15841]
Step 2 of 3: 6-phosphogluconolactonase (EC 3.1.1.31). Genes: pgl (HCW_07990, I0EPI6)
  6-phospho-D-glucono-1,5-lactone + H2O = 6-phospho-D-gluconate + H(+) [RHEA:12556]
